One subsystem of Haecon_GEMv04 (haecon-GEM), a genome-scale metabolic model of Haemonchus contortus: 15 reactions and 7 genes.

- 1269 ATP + 16 glycyl-tRNA(gly) + 1270 H2O + 34 L-alanyl-tRNA(ala) + 16 L-arginyl-tRNA(arg) + 19 L-asparaginyl-tRNA(asn) + 25 L-aspartyl-tRNA(asp) + 3 L-cysteinyl-tRNA(cys) + 17 L-glutaminyl-tRNA(gln) + 29 L-glutamyl-tRNA(glu) + 9 L-histidyl-tRNA(his) + 20 L-isoleucyl-tRNA(ile) + 59 L-leucyl-tRNA(leu) + 26 L-lysyl-tRNA(lys) + 14 L-methionyl-tRNA(met) + 25 L-phenylalanyl-tRNA(phe) + 16 L-prolyl-tRNA(pro) + 30 L-seryl-tRNA(ser) + 29 L-threonyl-tRNA(thr) + 3 L-tryptophanyl-tRNA(trp) + 9 L-tyrosyl-tRNA(tyr) + 24 L-valyl-tRNA(val) => 1269 ADP + antichymotrypsin + 1680 H+ + 1269 Pi + 34 tRNA(ala) + 16 tRNA(arg) + 19 tRNA(asn) + 25 tRNA(asp) + 3 tRNA(cys) + 17 tRNA(gln) + 29 tRNA(glu) + 16 tRNA(gly) + 9 tRNA(his) + 20 tRNA(ile) + 59 tRNA(leu) + 26 tRNA(lys) + 14 tRNA(met) + 25 tRNA(phe) + 16 tRNA(pro) + 30 tRNA(ser) + 29 tRNA(thr) + 3 tRNA(trp) + 9 tRNA(tyr) + 24 tRNA(val) in the cytosol. MAR05152, encoded by V3C99_009305 or V3C99_009309 or V3C99_009310 or V3C99_009312 or V3C99_014322.
- 1254 ATP + 24 glycyl-tRNA(gly) + 1255 H2O + 26 L-alanyl-tRNA(ala) + 7 L-arginyl-tRNA(arg) + 19 L-asparaginyl-tRNA(asn) + 24 L-aspartyl-tRNA(asp) + 3 L-cysteinyl-tRNA(cys) + 18 L-glutaminyl-tRNA(gln) + 32 L-glutamyl-tRNA(glu) + 13 L-histidyl-tRNA(his) + 20 L-isoleucyl-tRNA(ile) + 51 L-leucyl-tRNA(leu) + 34 L-lysyl-tRNA(lys) + 10 L-methionyl-tRNA(met) + 27 L-phenylalanyl-tRNA(phe) + 19 L-prolyl-tRNA(pro) + 25 L-seryl-tRNA(ser) + 30 L-threonyl-tRNA(thr) + 3 L-tryptophanyl-tRNA(trp) + 6 L-tyrosyl-tRNA(tyr) + 27 L-valyl-tRNA(val) => 1254 ADP + antitrypsin + 1657 H+ + 1254 Pi + 26 tRNA(ala) + 7 tRNA(arg) + 19 tRNA(asn) + 24 tRNA(asp) + 3 tRNA(cys) + 18 tRNA(gln) + 32 tRNA(glu) + 24 tRNA(gly) + 13 tRNA(his) + 20 tRNA(ile) + 51 tRNA(leu) + 34 tRNA(lys) + 10 tRNA(met) + 27 tRNA(phe) + 19 tRNA(pro) + 25 tRNA(ser) + 30 tRNA(thr) + 3 tRNA(trp) + 6 tRNA(tyr) + 27 tRNA(val) in the cytosol. MAR05153, encoded by V3C99_009305 or V3C99_009309 or V3C99_009310 or V3C99_009312 or V3C99_014322.
- 372 ATP + 6 glycyl-tRNA(gly) + 373 H2O + 11 L-alanyl-tRNA(ala) + 9 L-arginyl-tRNA(arg) + L-asparaginyl-tRNA(asn) + 8 L-aspartyl-tRNA(asp) + 2 L-cysteinyl-tRNA(cys) + 7 L-glutaminyl-tRNA(gln) + 5 L-glutamyl-tRNA(glu) + L-histidyl-tRNA(his) + 4 L-isoleucyl-tRNA(ile) + 20 L-leucyl-tRNA(leu) + 4 L-lysyl-tRNA(lys) + 5 L-methionyl-tRNA(met) + 3 L-phenylalanyl-tRNA(phe) + 9 L-prolyl-tRNA(pro) + 8 L-seryl-tRNA(ser) + 6 L-threonyl-tRNA(thr) + 4 L-tyrosyl-tRNA(tyr) + 11 L-valyl-tRNA(val) => 372 ADP + apo-[ACP] + 496 H+ + 372 Pi + 11 tRNA(ala) + 9 tRNA(arg) + tRNA(asn) + 8 tRNA(asp) + 2 tRNA(cys) + 7 tRNA(gln) + 5 tRNA(glu) + 6 tRNA(gly) + tRNA(his) + 4 tRNA(ile) + 20 tRNA(leu) + 4 tRNA(lys) + 5 tRNA(met) + 3 tRNA(phe) + 9 tRNA(pro) + 8 tRNA(ser) + 6 tRNA(thr) + 4 tRNA(tyr) + 11 tRNA(val) in the cytosol. MAR05155, no gene assigned.
- 261 ATP + 3 glycyl-tRNA(gly) + 262 H2O + 3 L-alanyl-tRNA(ala) + L-arginyl-tRNA(arg) + L-asparaginyl-tRNA(asn) + 13 L-aspartyl-tRNA(asp) + L-cysteinyl-tRNA(cys) + 3 L-glutaminyl-tRNA(gln) + 9 L-glutamyl-tRNA(glu) + L-histidyl-tRNA(his) + 8 L-isoleucyl-tRNA(ile) + 10 L-leucyl-tRNA(leu) + 7 L-lysyl-tRNA(lys) + 5 L-methionyl-tRNA(met) + 3 L-phenylalanyl-tRNA(phe) + 5 L-prolyl-tRNA(pro) + 3 L-seryl-tRNA(ser) + L-threonyl-tRNA(thr) + 4 L-tyrosyl-tRNA(tyr) + 6 L-valyl-tRNA(val) => 261 ADP + 334 H+ + mitoApo-[ACP] + 261 Pi + 3 tRNA(ala) + tRNA(arg) + tRNA(asn) + 13 tRNA(asp) + tRNA(cys) + 3 tRNA(gln) + 9 tRNA(glu) + 3 tRNA(gly) + tRNA(his) + 8 tRNA(ile) + 10 tRNA(leu) + 7 tRNA(lys) + 5 tRNA(met) + 3 tRNA(phe) + 5 tRNA(pro) + 3 tRNA(ser) + tRNA(thr) + 4 tRNA(tyr) + 6 tRNA(val) in the cytosol. MAR05156, no gene assigned.
- 1218 ATP + 31 glycyl-tRNA(gly) + 1219 H2O + 30 L-alanyl-tRNA(ala) + 9 L-arginyl-tRNA(arg) + 21 L-asparaginyl-tRNA(asn) + 25 L-aspartyl-tRNA(asp) + 12 L-cysteinyl-tRNA(cys) + 17 L-glutaminyl-tRNA(gln) + 25 L-glutamyl-tRNA(glu) + 13 L-histidyl-tRNA(his) + 18 L-isoleucyl-tRNA(ile) + 31 L-leucyl-tRNA(leu) + 35 L-lysyl-tRNA(lys) + 5 L-methionyl-tRNA(met) + 8 L-phenylalanyl-tRNA(phe) + 21 L-prolyl-tRNA(pro) + 18 L-seryl-tRNA(ser) + 22 L-threonyl-tRNA(thr) + 8 L-tryptophanyl-tRNA(trp) + 21 L-tyrosyl-tRNA(tyr) + 36 L-valyl-tRNA(val) => 1218 ADP + 1618 H+ + haptoglobin + 1218 Pi + 30 tRNA(ala) + 9 tRNA(arg) + 21 tRNA(asn) + 25 tRNA(asp) + 12 tRNA(cys) + 17 tRNA(gln) + 25 tRNA(glu) + 31 tRNA(gly) + 13 tRNA(his) + 18 tRNA(ile) + 31 tRNA(leu) + 35 tRNA(lys) + 5 tRNA(met) + 8 tRNA(phe) + 21 tRNA(pro) + 18 tRNA(ser) + 22 tRNA(thr) + 8 tRNA(trp) + 21 tRNA(tyr) + 36 tRNA(val) in the cytosol. MAR05161, no gene assigned.
- 2094 ATP + 52 glycyl-tRNA(gly) + 2095 H2O + 61 L-alanyl-tRNA(ala) + 27 L-arginyl-tRNA(arg) + 34 L-asparaginyl-tRNA(asn) + 45 L-aspartyl-tRNA(asp) + 40 L-cysteinyl-tRNA(cys) + 17 L-glutaminyl-tRNA(gln) + 42 L-glutamyl-tRNA(glu) + 19 L-histidyl-tRNA(his) + 15 L-isoleucyl-tRNA(ile) + 65 L-leucyl-tRNA(leu) + 58 L-lysyl-tRNA(lys) + 10 L-methionyl-tRNA(met) + 28 L-phenylalanyl-tRNA(phe) + 32 L-prolyl-tRNA(pro) + 41 L-seryl-tRNA(ser) + 30 L-threonyl-tRNA(thr) + 8 L-tryptophanyl-tRNA(trp) + 26 L-tyrosyl-tRNA(tyr) + 48 L-valyl-tRNA(val) => [apotransferin] + 2094 ADP + 2790 H+ + 2094 Pi + 61 tRNA(ala) + 27 tRNA(arg) + 34 tRNA(asn) + 45 tRNA(asp) + 40 tRNA(cys) + 17 tRNA(gln) + 42 tRNA(glu) + 52 tRNA(gly) + 19 tRNA(his) + 15 tRNA(ile) + 65 tRNA(leu) + 58 tRNA(lys) + 10 tRNA(met) + 28 tRNA(phe) + 32 tRNA(pro) + 41 tRNA(ser) + 30 tRNA(thr) + 8 tRNA(trp) + 26 tRNA(tyr) + 48 tRNA(val) in the cytosol. MAR05164, encoded by V3C99_012705.
- 801 ATP + 11 glycyl-tRNA(gly) + 802 H2O + 23 L-alanyl-tRNA(ala) + 17 L-arginyl-tRNA(arg) + 5 L-asparaginyl-tRNA(asn) + 16 L-aspartyl-tRNA(asp) + 19 L-glutaminyl-tRNA(gln) + 30 L-glutamyl-tRNA(glu) + 6 L-histidyl-tRNA(his) + 41 L-leucyl-tRNA(leu) + 22 L-lysyl-tRNA(lys) + 4 L-methionyl-tRNA(met) + 8 L-phenylalanyl-tRNA(phe) + 10 L-prolyl-tRNA(pro) + 16 L-seryl-tRNA(ser) + 12 L-threonyl-tRNA(thr) + 5 L-tryptophanyl-tRNA(trp) + 7 L-tyrosyl-tRNA(tyr) + 15 L-valyl-tRNA(val) => 801 ADP + apoA1 + 1061 H+ + 801 Pi + 23 tRNA(ala) + 17 tRNA(arg) + 5 tRNA(asn) + 16 tRNA(asp) + 19 tRNA(gln) + 30 tRNA(glu) + 11 tRNA(gly) + 6 tRNA(his) + 41 tRNA(leu) + 22 tRNA(lys) + 4 tRNA(met) + 8 tRNA(phe) + 10 tRNA(pro) + 16 tRNA(ser) + 12 tRNA(thr) + 5 tRNA(trp) + 7 tRNA(tyr) + 15 tRNA(val) in the cytosol. MAR05166 (EC 3.4.24.19), encoded by V3C99_009500.
- 315 ATP + 5 glycyl-tRNA(gly) + 316 H2O + 8 L-alanyl-tRNA(ala) + 3 L-asparaginyl-tRNA(asn) + 7 L-aspartyl-tRNA(asp) + 5 L-cysteinyl-tRNA(cys) + 5 L-glutaminyl-tRNA(gln) + 10 L-glutamyl-tRNA(glu) + L-histidyl-tRNA(his) + 4 L-isoleucyl-tRNA(ile) + 6 L-leucyl-tRNA(leu) + 12 L-lysyl-tRNA(lys) + 3 L-methionyl-tRNA(met) + 9 L-phenylalanyl-tRNA(phe) + 3 L-prolyl-tRNA(pro) + 7 L-seryl-tRNA(ser) + 4 L-threonyl-tRNA(thr) + L-tryptophanyl-tRNA(trp) + L-tyrosyl-tRNA(tyr) + 11 L-valyl-tRNA(val) => 315 ADP + 415 H+ + 315 Pi + thioredoxin + 8 tRNA(ala) + 3 tRNA(asn) + 7 tRNA(asp) + 5 tRNA(cys) + 5 tRNA(gln) + 10 tRNA(glu) + 5 tRNA(gly) + tRNA(his) + 4 tRNA(ile) + 6 tRNA(leu) + 12 tRNA(lys) + 3 tRNA(met) + 9 tRNA(phe) + 3 tRNA(pro) + 7 tRNA(ser) + 4 tRNA(thr) + tRNA(trp) + tRNA(tyr) + 11 tRNA(val) in the cytosol. MAR05167, no gene assigned. PMID 14702039, 15164053, 16097034, 1874447, 1998498, 2176490, 2785919, 3170595.
- 498 ATP + 10 glycyl-tRNA(gly) + 499 H2O + 11 L-alanyl-tRNA(ala) + 9 L-arginyl-tRNA(arg) + 4 L-asparaginyl-tRNA(asn) + 12 L-aspartyl-tRNA(asp) + 3 L-cysteinyl-tRNA(cys) + 10 L-glutaminyl-tRNA(gln) + 6 L-glutamyl-tRNA(glu) + 3 L-histidyl-tRNA(his) + 9 L-isoleucyl-tRNA(ile) + 15 L-leucyl-tRNA(leu) + 11 L-lysyl-tRNA(lys) + 4 L-methionyl-tRNA(met) + 6 L-phenylalanyl-tRNA(phe) + 12 L-prolyl-tRNA(pro) + 8 L-seryl-tRNA(ser) + 12 L-threonyl-tRNA(thr) + 2 L-tryptophanyl-tRNA(trp) + 2 L-tyrosyl-tRNA(tyr) + 17 L-valyl-tRNA(val) => 498 ADP + 666 H+ + mitothioredoxin + 498 Pi + 11 tRNA(ala) + 9 tRNA(arg) + 4 tRNA(asn) + 12 tRNA(asp) + 3 tRNA(cys) + 10 tRNA(gln) + 6 tRNA(glu) + 10 tRNA(gly) + 3 tRNA(his) + 9 tRNA(ile) + 15 tRNA(leu) + 11 tRNA(lys) + 4 tRNA(met) + 6 tRNA(phe) + 12 tRNA(pro) + 8 tRNA(ser) + 12 tRNA(thr) + 2 tRNA(trp) + 2 tRNA(tyr) + 17 tRNA(val) in the cytosol. MAR05168, no gene assigned. PMID 10591208, 12032145, 12080052, 15461802, 15489334, 16195549.
- 855 ATP + 21 glycyl-tRNA(gly) + 856 H2O + 21 L-alanyl-tRNA(ala) + 20 L-arginyl-tRNA(arg) + 11 L-asparaginyl-tRNA(asn) + 10 L-aspartyl-tRNA(asp) + 5 L-cysteinyl-tRNA(cys) + 17 L-glutaminyl-tRNA(gln) + 22 L-glutamyl-tRNA(glu) + 6 L-histidyl-tRNA(his) + 10 L-isoleucyl-tRNA(ile) + 31 L-leucyl-tRNA(leu) + 19 L-lysyl-tRNA(lys) + 12 L-methionyl-tRNA(met) + 6 L-phenylalanyl-tRNA(phe) + 12 L-prolyl-tRNA(pro) + 20 L-seryl-tRNA(ser) + 12 L-threonyl-tRNA(thr) + 5 L-tryptophanyl-tRNA(trp) + 4 L-tyrosyl-tRNA(tyr) + 21 L-valyl-tRNA(val) => 855 ADP + 1147 H+ + 855 Pi + STAR + 21 tRNA(ala) + 20 tRNA(arg) + 11 tRNA(asn) + 10 tRNA(asp) + 5 tRNA(cys) + 17 tRNA(gln) + 22 tRNA(glu) + 21 tRNA(gly) + 6 tRNA(his) + 10 tRNA(ile) + 31 tRNA(leu) + 19 tRNA(lys) + 12 tRNA(met) + 6 tRNA(phe) + 12 tRNA(pro) + 20 tRNA(ser) + 12 tRNA(thr) + 5 tRNA(trp) + 4 tRNA(tyr) + 21 tRNA(val) in the cytosol. MAR05169, no gene assigned.
- 579 ATP + 13 glycyl-tRNA(gly) + 580 H2O + 10 L-alanyl-tRNA(ala) + 4 L-arginyl-tRNA(arg) + 3 L-asparaginyl-tRNA(asn) + 9 L-aspartyl-tRNA(asp) + 8 L-cysteinyl-tRNA(cys) + 4 L-glutaminyl-tRNA(gln) + 11 L-glutamyl-tRNA(glu) + 3 L-histidyl-tRNA(his) + 12 L-isoleucyl-tRNA(ile) + 28 L-leucyl-tRNA(leu) + 11 L-lysyl-tRNA(lys) + 4 L-methionyl-tRNA(met) + 5 L-phenylalanyl-tRNA(phe) + 19 L-prolyl-tRNA(pro) + 20 L-seryl-tRNA(ser) + 10 L-threonyl-tRNA(thr) + 3 L-tryptophanyl-tRNA(trp) + 4 L-tyrosyl-tRNA(tyr) + 12 L-valyl-tRNA(val) => 579 ADP + GM2A + 767 H+ + 579 Pi + 10 tRNA(ala) + 4 tRNA(arg) + 3 tRNA(asn) + 9 tRNA(asp) + 8 tRNA(cys) + 4 tRNA(gln) + 11 tRNA(glu) + 13 tRNA(gly) + 3 tRNA(his) + 12 tRNA(ile) + 28 tRNA(leu) + 11 tRNA(lys) + 4 tRNA(met) + 5 tRNA(phe) + 19 tRNA(pro) + 20 tRNA(ser) + 10 tRNA(thr) + 3 tRNA(trp) + 4 tRNA(tyr) + 12 tRNA(val) in the cytosol. MAR05170, no gene assigned.
- 975 ATP + 28 glycyl-tRNA(gly) + 976 H2O + 38 L-alanyl-tRNA(ala) + 23 L-arginyl-tRNA(arg) + 5 L-asparaginyl-tRNA(asn) + 14 L-aspartyl-tRNA(asp) + 6 L-cysteinyl-tRNA(cys) + 7 L-glutaminyl-tRNA(gln) + 15 L-glutamyl-tRNA(glu) + 10 L-histidyl-tRNA(his) + 6 L-isoleucyl-tRNA(ile) + 37 L-leucyl-tRNA(leu) + 14 L-lysyl-tRNA(lys) + 14 L-methionyl-tRNA(met) + 10 L-phenylalanyl-tRNA(phe) + 26 L-prolyl-tRNA(pro) + 25 L-seryl-tRNA(ser) + 10 L-threonyl-tRNA(thr) + 3 L-tryptophanyl-tRNA(trp) + 14 L-tyrosyl-tRNA(tyr) + 20 L-valyl-tRNA(val) => 975 ADP + apocytochrome-C + 1308 H+ + 975 Pi + 38 tRNA(ala) + 23 tRNA(arg) + 5 tRNA(asn) + 14 tRNA(asp) + 6 tRNA(cys) + 7 tRNA(gln) + 15 tRNA(glu) + 28 tRNA(gly) + 10 tRNA(his) + 6 tRNA(ile) + 37 tRNA(leu) + 14 tRNA(lys) + 14 tRNA(met) + 10 tRNA(phe) + 26 tRNA(pro) + 25 tRNA(ser) + 10 tRNA(thr) + 3 tRNA(trp) + 14 tRNA(tyr) + 20 tRNA(val) in the cytosol. MAR05171, no gene assigned.
- 1050 ATP + 18 glycyl-tRNA(gly) + 1051 H2O + 22 L-alanyl-tRNA(ala) + 12 L-arginyl-tRNA(arg) + 12 L-asparaginyl-tRNA(asn) + 26 L-aspartyl-tRNA(asp) + 6 L-cysteinyl-tRNA(cys) + 14 L-glutaminyl-tRNA(gln) + 15 L-glutamyl-tRNA(glu) + 9 L-histidyl-tRNA(his) + 12 L-isoleucyl-tRNA(ile) + 39 L-leucyl-tRNA(leu) + 18 L-lysyl-tRNA(lys) + 8 L-methionyl-tRNA(met) + 20 L-phenylalanyl-tRNA(phe) + 15 L-prolyl-tRNA(pro) + 31 L-seryl-tRNA(ser) + 25 L-threonyl-tRNA(thr) + 7 L-tryptophanyl-tRNA(trp) + 13 L-tyrosyl-tRNA(tyr) + 28 L-valyl-tRNA(val) => 1050 ADP + glycogenin + 1389 H+ + 1050 Pi + 22 tRNA(ala) + 12 tRNA(arg) + 12 tRNA(asn) + 26 tRNA(asp) + 6 tRNA(cys) + 14 tRNA(gln) + 15 tRNA(glu) + 18 tRNA(gly) + 9 tRNA(his) + 12 tRNA(ile) + 39 tRNA(leu) + 18 tRNA(lys) + 8 tRNA(met) + 20 tRNA(phe) + 15 tRNA(pro) + 31 tRNA(ser) + 25 tRNA(thr) + 7 tRNA(trp) + 13 tRNA(tyr) + 28 tRNA(val) in the cytosol. MAR05172, no gene assigned. PMID 10395894, 10721716, 15489334, 8602861, 8661012.
- 1425 ATP + 32 glycyl-tRNA(gly) + 1426 H2O + 34 L-alanyl-tRNA(ala) + 22 L-arginyl-tRNA(arg) + 20 L-asparaginyl-tRNA(asn) + 22 L-aspartyl-tRNA(asp) + 10 L-cysteinyl-tRNA(cys) + 13 L-glutaminyl-tRNA(gln) + 31 L-glutamyl-tRNA(glu) + 16 L-histidyl-tRNA(his) + 25 L-isoleucyl-tRNA(ile) + 38 L-leucyl-tRNA(leu) + 35 L-lysyl-tRNA(lys) + 7 L-methionyl-tRNA(met) + 21 L-phenylalanyl-tRNA(phe) + 20 L-prolyl-tRNA(pro) + 43 L-seryl-tRNA(ser) + 25 L-threonyl-tRNA(thr) + 9 L-tryptophanyl-tRNA(trp) + 17 L-tyrosyl-tRNA(tyr) + 35 L-valyl-tRNA(val) => 1425 ADP + 1904 H+ + LPL + 1425 Pi + 34 tRNA(ala) + 22 tRNA(arg) + 20 tRNA(asn) + 22 tRNA(asp) + 10 tRNA(cys) + 13 tRNA(gln) + 31 tRNA(glu) + 32 tRNA(gly) + 16 tRNA(his) + 25 tRNA(ile) + 38 tRNA(leu) + 35 tRNA(lys) + 7 tRNA(met) + 21 tRNA(phe) + 20 tRNA(pro) + 43 tRNA(ser) + 25 tRNA(thr) + 9 tRNA(trp) + 17 tRNA(tyr) + 35 tRNA(val) in the cytosol. MAR05174, no gene assigned.
- 0.6 alanine + 0.377 arginine + 0.2881 asparagine + 0.359 aspartate + 0.145 cysteine + 0.386 glutamate + 0.322 glutamine + 0.538 glycine + 0.143 histidine + 0.324 isoleucine + 0.564 leucine + 0.57 lysine + 0.138 methionine + 0.219 phenylalanine + 0.313 proline + 0.43 serine + 0.386 threonine + 0.044 tryptophan + 0.182 tyrosine + 0.416 valine => [protein] in the cytosol. PROTEIN_BS, no gene assigned.

Subsystem: Protein assembly